Cationic antimicrobial peptide (CAMP) resistance - Clavibacter sepedonicus
KEGG pathway cms01503
Organism: Clavibacter sepedonicus (Prokaryotes > Bacteria > Actinomycetota > Clavibacter)
Projected from a reference pathway through KEGG orthologs, so not all of it need apply to this organism.
Class: Human Diseases > Drug resistance: antimicrobial

Cationic antimicrobial peptides (CAMPs) play an important role in host defense against microbial infection and are key components of the innate immune response. These are found among all classes of life ranging from prokaryotes to humans. In addition to the natural peptides, thousands of synthetic variants have been produced. CAMPs weaken the integrity of the bacterial inner and outer membranes and subsequently kill bacterial cells. On the other hand, bacteria have developed a number of mechanisms against CAMPs. These resistance mechanisms include decreased affinity to CAMPs by substitution of anionic cell surface constituents with cationic molecules; biosynthesis and crosslinking of cell envelope components; external trapping mechanisms that bind or neutralize the CAMPs by direct secretion of proteins, or the release of CAMPs binding molecules from the host cell surface; membrane efflux pumps; and production of peptidases.

Genes:
- cypB (CMS0011): putative peptidyl-prolyl cis-trans isomerase [K03767; EC 5.2.1.8]
